Complex: Predicted complex BOP1-SIGLEC7-WDR89
Organism: Homo sapiens
Complex Portal accession: CPX-15105

Components:
BOP1 (Ribosome biogenesis protein BOP1, UniProt Q14137)
WDR89 (WD repeat-containing protein 89, UniProt Q96FK6)
SIGLEC7 (Sialic acid-binding Ig-like lectin 7, UniProt Q9Y286)

hu.MAP: huMAP3_15310.1
Evidence: machine learning method evidence used in automatic assertion (ECO:0008004)